Histidine metabolism in Vibrio natriegens NBRC 15636 = ATCC 14048 = DSM 759
Subsystem of Vibrio-natriegens-ATCC_14048-LB (27410/27410-2020-group-project-group-7_vibrio-natriegens), a genome-scale metabolic model of Vibrio natriegens NBRC 15636 = ATCC 14048 = DSM 759. It holds 14 reactions and 13 genes.
The model file names no subsystems; reactions are grouped by the subsystem or pathway that their identifiers have in BiGG, VMH, KEGG or MetaCyc, so a group may be only a fragment of its pathway.

1. Phosphoribosylpyrophosphate synthetase (PRPPS), EC 2.7.6.1
   ATP + Alpha-D-Ribose 5-phosphate ⇌ AMP + H+ + 5-Phospho-alpha-D-ribose 1-diphosphate  (cytosol)
   Genes: WP_014231062.1

2. ATP phosphoribosyltransferase (ATPPRT), EC 2.4.2.17
   ATP + 5-Phospho-alpha-D-ribose 1-diphosphate → Diphosphate + 1-(5-Phosphoribosyl)-ATP  (cytosol)
   Genes: WP_014231486.1

3. Phosphoribosyl-ATP pyrophosphatase (PRATPP), EC 3.6.1.31
   H2O + 1-(5-Phosphoribosyl)-ATP → H+ + Diphosphate + 1-(5-Phosphoribosyl)-AMP  (cytosol)
   Genes: WP_014231493.1

4. Phosphoribosyl-AMP cyclohydrolase (PRAMPC), EC 3.5.4.19
   H2O + 1-(5-Phosphoribosyl)-AMP → 1-(5-Phosphoribosyl)-5-[(5-phosphoribosylamino)methylideneamino]imidazole-4-carboxamide  (cytosol)
   Genes: WP_014231493.1

5. 1-(5-phosphoribosyl)-5-[(5-phosphoribosylamino)methylideneamino)imidazole-4-carboxamide isomerase (PRMICI), EC 5.3.1.16
   1-(5-Phosphoribosyl)-5-[(5-phosphoribosylamino)methylideneamino]imidazole-4-carboxamide ⇌ 5-[(5-phospho-1-deoxyribulos-1-ylamino)methylideneamino]-1-(5-phosphoribosyl)imidazole-4-carboxamide  (cytosol)
   Genes: WP_014231491.1

6. Imidazole-glycerol-3-phosphate synthase (IG3PS), EC 4.1.3.-
   L-Glutamine + 5-[(5-phospho-1-deoxyribulos-1-ylamino)methylideneamino]-1-(5-phosphoribosyl)imidazole-4-carboxamide → 5-Amino-1-(5-Phospho-D-ribosyl)imidazole-4-carboxamide + D-erythro-1-(Imidazol-4-yl)glycerol 3-phosphate + L-Glutamate + H+  (cytosol)
   Genes: WP_014231492.1 and WP_020332950.1

7. Imidazoleglycerol-phosphate dehydratase (IGPDH), EC 4.2.1.19
   D-erythro-1-(Imidazol-4-yl)glycerol 3-phosphate → H2O + 3-(Imidazol-4-yl)-2-oxopropyl phosphate  (cytosol)
   Genes: WP_014231489.1

8. Histidinol-phosphate transaminase (HSTPT), EC 2.6.1.9
   L-Glutamate + 3-(Imidazol-4-yl)-2-oxopropyl phosphate → 2-Oxoglutarate + L-Histidinol phosphate  (cytosol)
   Genes: WP_020332949.1

9. Histidinol-phosphatase (HISTP), EC 3.1.3.15
   H2O + L-Histidinol phosphate → L-Histidinol + Phosphate  (cytosol)
   Genes: WP_014231489.1

10. Histidinol dehydrogenase (HISTD), EC 1.1.1.23
   H2O + L-Histidinol + 2 NAD+ → 3 H+ + L-Histidine + 2 NADH  (cytosol)
   Genes: WP_020332948.1

11. Histidase r (HISDr), EC 4.3.1.3
   L-Histidine → Ammonium + Urocanate  (cytosol)
   Genes: WP_020334089.1

12. Urocanase (URCN), EC 4.2.1.49
   H2O + Urocanate → 4-Imidazolone-5-propanoate  (cytosol)
   Genes: WP_020334090.1

13. Imidazolonepropionase (IZPN), EC 3.5.2.7
   H2O + 4-Imidazolone-5-propanoate → H+ + N-Formimidoyl-L-glutamate  (cytosol)
   Genes: WP_014231607.1

14. Formimidoylglutamase (FGLU), EC 3.5.3.8
   H+ + H2O + N-Formimidoyl-L-glutamate → L-Glutamate + Formamide  (cytosol)
   Genes: WP_020333029.1

Genes: WP_014231486.1, WP_020333029.1, WP_020334089.1, WP_020332948.1, WP_014231489.1, WP_020332949.1, WP_014231492.1, WP_020332950.1, WP_014231607.1, WP_014231493.1, WP_014231491.1, WP_014231062.1, WP_020334090.1